Pathway: Steroid hormone biosynthesis - Callorhinchus milii (elephant shark)
KEGG pathway cmk00140
Organism: Callorhinchus milii (elephant shark) (Eukaryotes > Animals > other Vertebrates > Cartilaginous fishes)
Genes are placed on KEGG's reference pathway by orthology. The organism may not use every step.
Class: Metabolism > Lipid metabolism

Steroid hormones derived from cholesterol are a class of biologically active compounds in vertebrates. The cholesterol side-chain cleavage enzyme CYP11A1 catalyzes conversion of cholesterol, a C27 compound, to the first C21 steroid, pregnenolone, which is converted by a bifunctional enzyme complex to the gestagen hormone, progesterone. Pregnenolone and progesterone are the starting materials for the three groups of steroids: C21 steroids of glucocorticoids and mineralocorticoids, C19 steroids of androgens, and C18 steroids of estrogens. (i) Progesterone is converted by hydroxylations at carbons 21 and 11 to corticosterone, which is further modified by hydroxylation and oxydoreduction at carbon 18 to yield aldosterone, a mineralcorticoid. Cortisol, the main glucocorticoid, is formed from 17alpha-hydroxyprogesterone with 11-deoxycortisol as an intermediate. (ii) Male hormone testosterone is formed from pregnenolone by two pathways, delta5 pathway via dehydroepiandrosterone and delta4 pathway via androstenedione. The enzyme CYP17A1 is responsible for the 17,20 lyase and 17alpha-hydroxylase activities in respective pathways. (iii) Female hormones estrone and estradiol are formed from testosterone and 4-androstene-3,17-dione by oxidative removal of the C19 methyl group and subsequent aromatization of ring A. In addition to these three groups, recent studies show that there is another group, termed neurosteroids, synthesized in the brain rather than the peripheral endocrine gland.

Steroid hormone biosynthesis, cholesterol => pregnenolone => progesterone (module M00107, complete in this genome):
Step 1: Cholesterol => 20alpha-Hydroxycholesterol. Cholesterol + Oxygen + 2 H+ + 2 Reduced adrenal ferredoxin <=> 20alpha-Hydroxycholesterol + H2O + 2 Oxidized adrenal ferredoxin (R01454, EC 1.14.15.6). Catalysed by cholesterol monooxygenase (side-chain-cleaving): 103188165.
Step 2: 20alpha-Hydroxycholesterol => 20alpha,22beta-Dihydroxycholesterol. 20alpha-Hydroxycholesterol + Oxygen + 2 Reduced adrenal ferredoxin + 2 H+ <=> 20alpha,22beta-Dihydroxycholesterol + H2O + 2 Oxidized adrenal ferredoxin (R04854, EC 1.14.15.6). Catalysed by cholesterol monooxygenase (side-chain-cleaving): 103188165.
Step 3: From the substrate of step 1: Cholesterol => 22(R)-Hydroxycholesterol. Cholesterol + Oxygen + 2 Reduced adrenal ferredoxin + 2 H+ <=> 22(R)-Hydroxycholesterol + H2O + 2 Oxidized adrenal ferredoxin (R02723, EC 1.14.15.6). Catalysed by cholesterol monooxygenase (side-chain-cleaving): 103188165.
Step 4: 22(R)-Hydroxycholesterol => 20alpha,22beta-Dihydroxycholesterol. 22(R)-Hydroxycholesterol + Oxygen + 2 Reduced adrenal ferredoxin + 2 H+ <=> 20alpha,22beta-Dihydroxycholesterol + H2O + 2 Oxidized adrenal ferredoxin (R04855, EC 1.14.15.6). Catalysed by cholesterol monooxygenase (side-chain-cleaving): 103188165.
Step 5: 20alpha,22beta-Dihydroxycholesterol => Pregnenolone. 20alpha,22beta-Dihydroxycholesterol + Oxygen + 2 Reduced adrenal ferredoxin + 2 H+ <=> 4-Methylpentanal + Pregnenolone + 2 H2O + 2 Oxidized adrenal ferredoxin (R03933, EC 1.14.15.6). Catalysed by cholesterol monooxygenase (side-chain-cleaving): 103188165.
Step 6: Pregnenolone <=> Progesterone. Pregnenolone + NAD+ <=> Progesterone + NADH + H+ (R02216, EC 1.1.1.145, 5.3.3.1). Catalysed by 3beta-hydroxy-Delta5-steroid dehydrogenase / steroid Delta-isomerase: hsd3b1 (103180179), 121852133.

C19/C18-Steroid hormone biosynthesis, pregnenolone => androstenedione => estrone (module M00110, complete in this genome):
Step 1: Pregnenolone => 17alpha-Hydroxypregnenolone. Pregnenolone + [Reduced NADPH---hemoprotein reductase] + Oxygen <=> 17alpha-Hydroxypregnenolone + [Oxidized NADPH---hemoprotein reductase] + H2O (R03783, EC 1.14.14.19). Catalysed by steroid 17alpha-monooxygenase / 17alpha-hydroxyprogesterone deacetylase: cyp17a1 (103177103).
Step 2: 17alpha-Hydroxypregnenolone => Dehydroepiandrosterone. 17alpha-Hydroxypregnenolone + [Reduced NADPH---hemoprotein reductase] + Oxygen <=> Dehydroepiandrosterone + Acetate + [Oxidized NADPH---hemoprotein reductase] + H2O (R08517, EC 1.14.14.32). Catalysed by steroid 17alpha-monooxygenase / 17alpha-hydroxyprogesterone deacetylase: cyp17a1.
Step 3: Dehydroepiandrosterone => Androstenedione. Dehydroepiandrosterone + NAD+ <=> Androstenedione + NADH + H+ (R01837, EC 1.1.1.145, 5.3.3.1). Catalysed by 3beta-hydroxy-Delta5-steroid dehydrogenase / steroid Delta-isomerase: hsd3b1, 121852133.
Step 4: Androstenedione => 19-Hydroxyandrost-4-ene-3,17-dione. Androstenedione + [Reduced NADPH---hemoprotein reductase] + Oxygen <=> 19-Hydroxyandrost-4-ene-3,17-dione + [Oxidized NADPH---hemoprotein reductase] + H2O (R01840, EC 1.14.14.14). Catalysed by aromatase: cyp19a1a (103186779).
Step 5: 19-Hydroxyandrost-4-ene-3,17-dione => 19-Oxoandrost-4-ene-3,17-dione. 19-Hydroxyandrost-4-ene-3,17-dione + [Reduced NADPH---hemoprotein reductase] + Oxygen <=> 19-Oxoandrost-4-ene-3,17-dione + [Oxidized NADPH---hemoprotein reductase] + 2 H2O (R04759, EC 1.14.14.14). Catalysed by aromatase: cyp19a1a.
Step 6: 19-Oxoandrost-4-ene-3,17-dione => Estrone. 19-Oxoandrost-4-ene-3,17-dione + Oxygen + [Reduced NADPH---hemoprotein reductase] <=> Estrone + Formate + [Oxidized NADPH---hemoprotein reductase] + H2O (R02351, EC 1.14.14.14). Catalysed by aromatase: cyp19a1a.

C19-Steroid hormone biosynthesis, pregnenolone => testosterone => dihydrotestosterone (module M00976, complete in this genome):
Step 1: Pregnenolone => 17alpha-Hydroxypregnenolone. Reaction R03783 (cyp17a1), as in step 1 of module M00110.
Step 2: 17alpha-Hydroxypregnenolone => Dehydroepiandrosterone. Reaction R08517 (cyp17a1), as in step 2 of module M00110.
Step 3: Dehydroepiandrosterone => Androstenedione. Reaction R01837 (hsd3b1, 121852133), as in step 3 of module M00110.
Step 4: Androstenedione <=> Testosterone. Testosterone + NAD+ <=> Androstenedione + NADH + H+ (R01836, EC 1.1.1.239). Catalysed by 17beta-estradiol 17-dehydrogenase / 3alpha(17beta)-hydroxysteroid dehydrogenase (NAD+): 103191276. Alternatively: Testosterone + NADP+ <=> Androstenedione + NADPH + H+ (R01838, EC 1.1.1.64). Catalysed by testosterone 17beta-dehydrogenase (NADP+): hsd17b3 (103182831).
Step 5: Testosterone => Dihydrotestosterone. Dihydrotestosterone + NADP+ <=> Testosterone + NADPH + H+ (R02497, EC 1.3.1.22). Catalysed by 3-oxo-5-alpha-steroid 4-dehydrogenase 1: srd5a1 (103183194); 3-oxo-5-alpha-steroid 4-dehydrogenase 2: srd5a2a (103181748); 3-oxo-5-alpha-steroid 4-dehydrogenase 3 / polyprenol reductase: srd5a3 (103178169).

C19-Steroid hormone biosynthesis (androgen backdoor pathway), pregnenolone => androsterone => dihydrotestosterone (module M00977, partly present):
Step 1: Pregnenolone => 17alpha-Hydroxypregnenolone. Reaction R03783 (cyp17a1), as in step 1 of module M00110.
Step 2: 17alpha-Hydroxypregnenolone <=> 17alpha-Hydroxyprogesterone. 17alpha-Hydroxypregnenolone + NAD+ <=> 17alpha-Hydroxyprogesterone + NADH + H+ (R03327, EC 1.1.1.145, 5.3.3.1). Catalysed by 3beta-hydroxy-Delta5-steroid dehydrogenase / steroid Delta-isomerase: hsd3b1, 121852133.
Step 3: 17alpha-Hydroxyprogesterone => 5alpha-Pregnan-17alpha-ol-3,20-dione. 5alpha-Pregnan-17alpha-ol-3,20-dione + NADP+ <=> 17alpha-Hydroxyprogesterone + NADPH + H+ (R13215, EC 1.3.1.22). Catalysed by 3-oxo-5-alpha-steroid 4-dehydrogenase 1: srd5a1.
Step 4: 5alpha-Pregnan-17alpha-ol-3,20-dione => 5alpha-Pregnane-3alpha,17alpha-diol-20-one. Reaction R13216 or R13217. No gene is listed for this step.
Step 5: 5alpha-Pregnane-3alpha,17alpha-diol-20-one => Androsterone. 5alpha-Pregnane-3alpha,17alpha-diol-20-one + [Reduced NADPH---hemoprotein reductase] + Oxygen <=> Androsterone + Acetate + [Oxidized NADPH---hemoprotein reductase] + H2O (R13218, EC 1.14.14.32). Catalysed by steroid 17alpha-monooxygenase / 17alpha-hydroxyprogesterone deacetylase: cyp17a1.
Step 6: Androsterone => Androstan-3alpha,17beta-diol. Androsterone + NADPH + H+ <=> Androstan-3alpha,17beta-diol + NADP+ (R13219, EC 1.1.1.64). Catalysed by testosterone 17beta-dehydrogenase (NADP+): hsd17b3.
Step 7: Androstan-3alpha,17beta-diol <=> Dihydrotestosterone. Androstan-3alpha,17beta-diol + NAD+ <=> Dihydrotestosterone + NADH + H+ (R04330, EC 1.1.1.-). Catalysed by 11-cis-retinol dehydrogenase / 3alpha-hydroxysteroid dehydrogenase: rdh5 (103180707); retinol dehydrogenase / 3alpha-hydroxysteroid dehydrogenase: 103176388.

C21-Steroid hormone biosynthesis, progesterone => cortisol/cortisone (module M00109, partly present):
Step 1: Progesterone => 17alpha-Hydroxyprogesterone. Progesterone + [Reduced NADPH---hemoprotein reductase] + Oxygen <=> 17alpha-Hydroxyprogesterone + [Oxidized NADPH---hemoprotein reductase] + H2O (R02211, EC 1.14.14.19). Catalysed by steroid 17alpha-monooxygenase / 17alpha-hydroxyprogesterone deacetylase: cyp17a1.
Step 2: 17alpha-Hydroxyprogesterone => 11-Deoxycortisol. Reaction R03326. No gene is listed for this step.
Step 3: 11-Deoxycortisol => Cortisol. Reaction R02843. No gene is listed for this step.
Step 4: Cortisol => Cortisone. Cortisol + NAD+ <=> Cortisone + NADH + H+ (R02834, EC 1.1.1.-). Catalysed by corticosteroid 11-beta-dehydrogenase isozyme 2: 103190838. Alternatively: Cortisol + NADP+ <=> Cortisone + NADPH + H+ (R02836, EC 1.1.1.146). Catalysed by corticosteroid 11-beta-dehydrogenase isozyme 1: hsd11b1la (103181944), 103182506.

Further reactions:
21-Hydroxypregnenolone => 11-Deoxycorticosterone. 21-Hydroxypregnenolone + NAD+ <=> 11-Deoxycorticosterone + NADH + H+ (R04163, EC 1.1.1.145, 5.3.3.1). Catalysed by 3beta-hydroxy-Delta5-steroid dehydrogenase / steroid Delta-isomerase: hsd3b1, 121852133.
11-Deoxycorticosterone => 5alpha-Dihydrodeoxycorticosterone. 11-Deoxycorticosterone + NADPH + H+ <=> 5alpha-Dihydrodeoxycorticosterone + NADP+ (R08954, EC 1.3.1.22). Catalysed by 3-oxo-5-alpha-steroid 4-dehydrogenase 1: srd5a1; 3-oxo-5-alpha-steroid 4-dehydrogenase 2: srd5a2a; 3-oxo-5-alpha-steroid 4-dehydrogenase 3 / polyprenol reductase: srd5a3.
Pregnenolone => 3beta-Hydroxypregn-5-en-20-one sulfate. Pregnenolone + Sulfate <=> 3beta-Hydroxypregn-5-en-20-one sulfate + H2O (R08942, EC 3.1.6.2). Catalysed by steryl-sulfatase: sts (103189013).
Pregnenolone => 7alpha-Hydroxypregnenolone. Pregnenolone + NADPH + H+ + Oxygen <=> 7alpha-Hydroxypregnenolone + NADP+ + H2O (R08943, EC 1.14.14.29). Catalysed by 25/26-hydroxycholesterol 7alpha-hydroxylase: cyp7b1 (103180767).
Pregnenolone => 3beta-Hydroxypregn-5-en-20-one sulfate. Pregnenolone + 3'-Phosphoadenylyl sulfate <=> 3beta-Hydroxypregn-5-en-20-one sulfate + Adenosine 3',5'-bisphosphate (R08978, EC 2.8.2.2). Catalysed by alcohol sulfotransferase: 103182604, 103185646.
17alpha,21-Dihydroxypregnenolone => 11-Deoxycortisol. 11-Deoxycortisol + H+ + NADH <=> 17alpha,21-Dihydroxypregnenolone + NAD+ (R04849, EC 1.1.1.145, 5.3.3.1). Catalysed by 3beta-hydroxy-Delta5-steroid dehydrogenase / steroid Delta-isomerase: hsd3b1, 121852133.
11beta,17alpha,21-Trihydroxypregnenolone => Cortisol. Cortisol + H+ + NADH <=> 11beta,17alpha,21-Trihydroxypregnenolone + NAD+ (R02840, EC 1.1.1.145, 5.3.3.1). Catalysed by 3beta-hydroxy-Delta5-steroid dehydrogenase / steroid Delta-isomerase: hsd3b1, 121852133.
Cortisol => Dihydrocortisol. Dihydrocortisol + NADP+ <=> Cortisol + NADPH + H+ (R02841, EC 1.3.1.3). Catalysed by 3-oxo-5-beta-steroid 4-dehydrogenase: 103171668.
11beta-Hydroxyandrost-4-ene-3,17-dione => Adrenosterone. 11beta-Hydroxyandrost-4-ene-3,17-dione + NADP+ <=> Adrenosterone + NADPH + H+ (R04758, EC 1.1.1.146). Catalysed by corticosteroid 11-beta-dehydrogenase isozyme 1: hsd11b1la, 103182506.
11beta-Hydroxyandrost-4-ene-3,17-dione => 11beta,17beta-Dihydroxy-4-androsten-3-one. 11beta,17beta-Dihydroxy-4-androsten-3-one + NAD+ <=> 11beta-Hydroxyandrost-4-ene-3,17-dione + NADH + H+ (R08945, EC 1.1.1.62). Catalysed by 17beta-estradiol 17-dehydrogenase / very-long-chain 3-oxoacyl-CoA reductase: hsd17b12a (103174968); 17beta-estradiol 17-dehydrogenase / 3alpha(17beta)-hydroxysteroid dehydrogenase (NAD+): 103191276; 17beta-estradiol 17-dehydrogenase / 3beta-hydroxysteroid 3-dehydrogenase: hsd17b7 (103180036).
11beta-Hydroxyandrost-4-ene-3,17-dione => 11beta,17beta-Dihydroxy-4-androsten-3-one. 11beta,17beta-Dihydroxy-4-androsten-3-one + NADP+ <=> 11beta-Hydroxyandrost-4-ene-3,17-dione + NADPH + H+ (R08980, EC 1.1.1.62). Catalysed by 17beta-estradiol 17-dehydrogenase / very-long-chain 3-oxoacyl-CoA reductase: hsd17b12a; 17beta-estradiol 17-dehydrogenase / 3alpha(17beta)-hydroxysteroid dehydrogenase (NAD+): 103191276; 17beta-estradiol 17-dehydrogenase / 3beta-hydroxysteroid 3-dehydrogenase: hsd17b7.
21-Deoxycortisol => 11beta-Hydroxyandrost-4-ene-3,17-dione. 21-Deoxycortisol + [Reduced NADPH---hemoprotein reductase] + Oxygen <=> 11beta-Hydroxyandrost-4-ene-3,17-dione + Acetate + [Oxidized NADPH---hemoprotein reductase] + H2O (R13460, EC 1.14.14.32). Catalysed by steroid 17alpha-monooxygenase / 17alpha-hydroxyprogesterone deacetylase: cyp17a1.
17alpha-Hydroxyprogesterone => Androstenedione. 17alpha-Hydroxyprogesterone + [Reduced NADPH---hemoprotein reductase] + Oxygen <=> Androstenedione + Acetate + [Oxidized NADPH---hemoprotein reductase] + H2O (R08518, EC 1.14.14.32). Catalysed by steroid 17alpha-monooxygenase / 17alpha-hydroxyprogesterone deacetylase: cyp17a1.
Androstenedione => 5beta-Androstane-3,17-dione. 5beta-Androstane-3,17-dione + NADP+ <=> H+ + NADPH + Androstenedione (R01835, EC 1.3.1.3). Catalysed by 3-oxo-5-beta-steroid 4-dehydrogenase: 103171668.
Etiocholanolone => Etiocholan-3alpha-ol-17-one 3-glucuronide. Etiocholanolone + UDP-glucuronate <=> Etiocholan-3alpha-ol-17-one 3-glucuronide + UDP (R04352, EC 2.4.1.17). Catalysed by glucuronosyltransferase: 103171722, 103176853.
Androstenedione => 5alpha-Androstane-3,17-dione. 5alpha-Androstane-3,17-dione + NADP+ <=> Androstenedione + NADPH + H+ (R10242, EC 1.3.1.22). Catalysed by 3-oxo-5-alpha-steroid 4-dehydrogenase 1: srd5a1; 3-oxo-5-alpha-steroid 4-dehydrogenase 2: srd5a2a; 3-oxo-5-alpha-steroid 4-dehydrogenase 3 / polyprenol reductase: srd5a3.
5alpha-Androstane-3,17-dione => Androsterone. Androsterone + NAD+ <=> 5alpha-Androstane-3,17-dione + NADH + H+ (R02476, EC 1.1.1.-). Catalysed by 11-cis-retinol dehydrogenase / 3alpha-hydroxysteroid dehydrogenase: rdh5; retinol dehydrogenase / 3alpha-hydroxysteroid dehydrogenase: 103176388.
Androsterone => Androsterone glucuronide. Androsterone + UDP-glucuronate <=> Androsterone glucuronide + UDP (R02478, EC 2.4.1.17). Catalysed by glucuronosyltransferase: 103171722, 103176853.
5alpha-Androstane-3,17-dione => Dihydrotestosterone. 5alpha-Androstane-3,17-dione + NADPH + H+ <=> Dihydrotestosterone + NADP+ (R13220, EC 1.1.1.64). Catalysed by testosterone 17beta-dehydrogenase (NADP+): hsd17b3.
Cholesterol => Cholesterol sulfate. Cholesterol + Sulfate <=> Cholesterol sulfate + H2O (R08941, EC 3.1.6.2). Catalysed by steryl-sulfatase: sts.
Cholesterol => Cholesterol sulfate. Cholesterol + 3'-Phosphoadenylyl sulfate <=> Cholesterol sulfate + Adenosine 3',5'-bisphosphate (R08977, EC 2.8.2.2). Catalysed by alcohol sulfotransferase: 103182604, 103185646.
20alpha-Hydroxycholesterol => 17alpha,20alpha-Dihydroxycholesterol. 20alpha-Hydroxycholesterol + [Reduced NADPH---hemoprotein reductase] + Oxygen <=> 17alpha,20alpha-Dihydroxycholesterol + [Oxidized NADPH---hemoprotein reductase] + H2O (R04853, EC 1.14.14.19). Catalysed by steroid 17alpha-monooxygenase / 17alpha-hydroxyprogesterone deacetylase: cyp17a1.
17alpha,20alpha-Dihydroxycholesterol => 4-Methylpentanal + 17alpha-Hydroxypregnenolone. 17alpha,20alpha-Dihydroxycholesterol + 2 Oxygen + 4 H+ + 4 Reduced adrenal ferredoxin <=> 17alpha-Hydroxypregnenolone + 4-Methylpentanal + 3 H2O + 4 Oxidized adrenal ferredoxin (R04676, EC 1.14.15.6). Catalysed by cholesterol monooxygenase (side-chain-cleaving): 103188165.
Progesterone => 5alpha-Pregnane-3,20-dione. 5alpha-Pregnane-3,20-dione + NADP+ <=> Progesterone + NADPH + H+ (R02208, EC 1.3.1.22). Catalysed by 3-oxo-5-alpha-steroid 4-dehydrogenase 1: srd5a1; 3-oxo-5-alpha-steroid 4-dehydrogenase 2: srd5a2a; 3-oxo-5-alpha-steroid 4-dehydrogenase 3 / polyprenol reductase: srd5a3.
Allopregnanolone => 5alpha-Pregnane-3alpha,17alpha-diol-20-one. Allopregnanolone + [Reduced NADPH---hemoprotein reductase] + Oxygen <=> 5alpha-Pregnane-3alpha,17alpha-diol-20-one + [Oxidized NADPH---hemoprotein reductase] + H2O (R13213, EC 1.14.14.19). Catalysed by steroid 17alpha-monooxygenase / 17alpha-hydroxyprogesterone deacetylase: cyp17a1.
5alpha-Pregnane-3,20-dione => 5alpha-Pregnan-17alpha-ol-3,20-dione. 5alpha-Pregnane-3,20-dione + [Reduced NADPH---hemoprotein reductase] + Oxygen <=> 5alpha-Pregnan-17alpha-ol-3,20-dione + [Oxidized NADPH---hemoprotein reductase] + H2O (R13212, EC 1.14.14.19). Catalysed by steroid 17alpha-monooxygenase / 17alpha-hydroxyprogesterone deacetylase: cyp17a1.
Progesterone <=> 5beta-Pregnane-3,20-dione. 5beta-Pregnane-3,20-dione + Acceptor <=> Progesterone + Reduced acceptor (R02215, EC 1.3.99.6). Catalysed by 3-oxo-5-beta-steroid 4-dehydrogenase: 103171668.
Corticosterone => 11-Dehydrocorticosterone. Corticosterone + NAD+ <=> 11-Dehydrocorticosterone + NADH + H+ (R03847, EC 1.1.1.-). Catalysed by corticosteroid 11-beta-dehydrogenase isozyme 2: 103190838.
Corticosterone => 11-Dehydrocorticosterone. Corticosterone + NADP+ <=> 11-Dehydrocorticosterone + NADPH + H+ (R03848, EC 1.1.1.146). Catalysed by corticosteroid 11-beta-dehydrogenase isozyme 1: hsd11b1la, 103182506.
11beta-Hydroxyprogesterone => 21-Deoxycortisol. 21-Deoxycortisol + [Oxidized NADPH---hemoprotein reductase] + H2O <=> 11beta-Hydroxyprogesterone + [Reduced NADPH---hemoprotein reductase] + Oxygen (R04852, EC 1.14.14.19). Catalysed by steroid 17alpha-monooxygenase / 17alpha-hydroxyprogesterone deacetylase: cyp17a1.
Progesterone => 5beta-Pregnane-3,20-dione. Progesterone + NADPH + H+ <=> 5beta-Pregnane-3,20-dione + NADP+ (R02219, EC 1.3.1.3). Catalysed by 3-oxo-5-beta-steroid 4-dehydrogenase: 103171668.
Dehydroepiandrosterone => Dehydroepiandrosterone sulfate. 3'-Phosphoadenylyl sulfate + Dehydroepiandrosterone <=> Adenosine 3',5'-bisphosphate + Dehydroepiandrosterone sulfate (R03405, EC 2.8.2.2). Catalysed by alcohol sulfotransferase: 103182604, 103185646.
Dehydroepiandrosterone sulfate => Dehydroepiandrosterone. Dehydroepiandrosterone sulfate + H2O <=> Dehydroepiandrosterone + Sulfate (R03404, EC 3.1.6.2). Catalysed by steryl-sulfatase: sts.
Androstenediol => Testosterone. Testosterone + H+ + NADH <=> Androstenediol + NAD+ (R02499, EC 1.1.1.145, 5.3.3.1). Catalysed by 3beta-hydroxy-Delta5-steroid dehydrogenase / steroid Delta-isomerase: hsd3b1, 121852133.
Testosterone => 5beta-Dihydrotestosterone. 5beta-Dihydrotestosterone + NADP+ <=> Testosterone + NADPH + H+ (R02498, EC 1.3.1.3). Catalysed by 3-oxo-5-beta-steroid 4-dehydrogenase: 103171668.
Testosterone => 19-Hydroxytestosterone. Testosterone + [Reduced NADPH---hemoprotein reductase] + Oxygen <=> 19-Hydroxytestosterone + [Oxidized NADPH---hemoprotein reductase] + H2O (R02501, EC 1.14.14.14). Catalysed by aromatase: cyp19a1a.
19-Hydroxytestosterone => 19-Oxotestosterone. 19-Hydroxytestosterone + [Reduced NADPH---hemoprotein reductase] + Oxygen <=> 19-Oxotestosterone + [Oxidized NADPH---hemoprotein reductase] + 2 H2O (R04761, EC 1.14.14.14). Catalysed by aromatase: cyp19a1a.
19-Oxotestosterone => Estradiol-17beta. 19-Oxotestosterone + Oxygen + [Reduced NADPH---hemoprotein reductase] <=> Estradiol-17beta + Formate + [Oxidized NADPH---hemoprotein reductase] + H2O (R03087, EC 1.14.14.14). Catalysed by aromatase: cyp19a1a.
Estradiol-17beta <=> Estrone. Estradiol-17beta + NAD+ <=> Estrone + NADH + H+ (R02352, EC 1.1.1.62). Catalysed by 17beta-estradiol 17-dehydrogenase / very-long-chain 3-oxoacyl-CoA reductase: hsd17b12a; 17beta-estradiol 17-dehydrogenase / 3alpha(17beta)-hydroxysteroid dehydrogenase (NAD+): 103191276; 17beta-estradiol 17-dehydrogenase / 3beta-hydroxysteroid 3-dehydrogenase: hsd17b7.
2-Hydroxyestrone => 2-Methoxyestrone. 2-Hydroxyestrone + S-Adenosyl-L-methionine <=> 2-Methoxyestrone + S-Adenosyl-L-homocysteine (R04762, EC 2.1.1.6). Catalysed by catechol O-methyltransferase: comta (103183994).
2-Methoxyestrone => 2-Methoxyestrone 3-glucuronide. 2-Methoxyestrone + UDP-glucuronate <=> 2-Methoxyestrone 3-glucuronide + UDP (R04353, EC 2.4.1.17). Catalysed by glucuronosyltransferase: 103171722, 103176853.
Estrone => 16alpha-Hydroxyestrone. Estrone + H+ + Oxygen + NADPH <=> 16alpha-Hydroxyestrone + NADP+ + H2O (R02356, EC 1.14.14.1). Catalysed by cytochrome P450 family 3 subfamily A: 103185125.
Estrone => Estrone glucuronide. Estrone + UDP-glucuronate <=> Estrone glucuronide + UDP (R02358, EC 2.4.1.17). Catalysed by glucuronosyltransferase: 103171722, 103176853.
Estradiol-17beta <=> Estrone. Estradiol-17beta + NADP+ <=> Estrone + NADPH + H+ (R02353, EC 1.1.1.62). Catalysed by 17beta-estradiol 17-dehydrogenase / very-long-chain 3-oxoacyl-CoA reductase: hsd17b12a; 17beta-estradiol 17-dehydrogenase / 3alpha(17beta)-hydroxysteroid dehydrogenase (NAD+): 103191276; 17beta-estradiol 17-dehydrogenase / 3beta-hydroxysteroid 3-dehydrogenase: hsd17b7.
Estradiol-17beta => 2-Hydroxyestradiol. Estradiol-17beta + H+ + Oxygen + NADH <=> 2-Hydroxyestradiol + NAD+ + H2O (R03088, EC 1.14.14.1). Catalysed by cytochrome P450 family 1 subfamily B1: cyp1b1 (103178928).
2-Hydroxyestradiol => 2-Methoxy-17beta-estradiol. 2-Hydroxyestradiol + S-Adenosyl-L-methionine <=> 2-Methoxy-17beta-estradiol + S-Adenosyl-L-homocysteine (R04764, EC 2.1.1.6). Catalysed by catechol O-methyltransferase: comta.
2-Methoxy-17beta-estradiol => 2-Methoxy-estradiol-17beta 3-glucuronide. 2-Methoxy-17beta-estradiol + UDP-glucuronate <=> 2-Methoxy-estradiol-17beta 3-glucuronide + UDP (R04354, EC 2.4.1.17). Catalysed by glucuronosyltransferase: 103171722, 103176853.
Estriol <=> 16alpha-Hydroxyestrone. Estriol + NAD+ <=> 16alpha-Hydroxyestrone + NADH + H+ (R04681, EC 1.1.1.62). Catalysed by 17beta-estradiol 17-dehydrogenase / very-long-chain 3-oxoacyl-CoA reductase: hsd17b12a; 17beta-estradiol 17-dehydrogenase / 3alpha(17beta)-hydroxysteroid dehydrogenase (NAD+): 103191276; 17beta-estradiol 17-dehydrogenase / 3beta-hydroxysteroid 3-dehydrogenase: hsd17b7.
Estriol <=> 16alpha-Hydroxyestrone. Estriol + NADP+ <=> 16alpha-Hydroxyestrone + NADPH + H+ (R04682, EC 1.1.1.62). Catalysed by 17beta-estradiol 17-dehydrogenase / very-long-chain 3-oxoacyl-CoA reductase: hsd17b12a; 17beta-estradiol 17-dehydrogenase / 3alpha(17beta)-hydroxysteroid dehydrogenase (NAD+): 103191276; 17beta-estradiol 17-dehydrogenase / 3beta-hydroxysteroid 3-dehydrogenase: hsd17b7.
Estriol => 16-Glucuronide-estriol. UDP-glucuronate + Estriol <=> UDP + 16-Glucuronide-estriol (R04683, EC 2.4.1.17). Catalysed by glucuronosyltransferase: 103171722, 103176853.
Estradiol-17beta => 2-Hydroxyestradiol. Estradiol-17beta + H+ + Oxygen + NADPH <=> 2-Hydroxyestradiol + NADP+ + H2O (R03090, EC 1.14.14.1). Catalysed by cytochrome P450 family 1 subfamily B1: cyp1b1.
Estradiol-17beta => Estradiol-17beta 3-glucuronide. Estradiol-17beta + UDP-glucuronate <=> Estradiol-17beta 3-glucuronide + UDP (R03091, EC 2.4.1.17). Catalysed by glucuronosyltransferase: 103171722, 103176853.
Testosterone => Testosterone glucuronide. Testosterone + UDP-glucuronate <=> Testosterone glucuronide + UDP (R02502, EC 2.4.1.17). Catalysed by glucuronosyltransferase: 103171722, 103176853.
Dehydroepiandrosterone <=> 16alpha-Hydroxydehydroepiandrosterone. Dehydroepiandrosterone + H+ + Oxygen + NADPH <=> 16alpha-Hydroxydehydroepiandrosterone + NADP+ + H2O (R03408, EC 1.14.14.1). Catalysed by cytochrome P450 family 2 subfamily D: 103180613, 103180618; cytochrome P450 family 3 subfamily A: 103185125.
16alpha-Hydroxydehydroepiandrosterone => 16alpha-Hydroxyandrost-4-ene-3,17-dione. 16alpha-Hydroxyandrost-4-ene-3,17-dione + H+ + NADH <=> 16alpha-Hydroxydehydroepiandrosterone + NAD+ (R04678, EC 1.1.1.145, 5.3.3.1). Catalysed by 3beta-hydroxy-Delta5-steroid dehydrogenase / steroid Delta-isomerase: hsd3b1, 121852133.
Dehydroepiandrosterone => 7alpha-Hydroxydehydroepiandrosterone. Dehydroepiandrosterone + Oxygen + [Reduced NADPH---hemoprotein reductase] <=> 7alpha-Hydroxydehydroepiandrosterone + [Oxidized NADPH---hemoprotein reductase] + H2O (R08961, EC 1.14.14.23). Catalysed by cholesterol 7alpha-monooxygenase: 103180710.
Aldosterone => 11beta,21-Dihydroxy-3,20-oxo-5beta-pregnan-18-al. 11beta,21-Dihydroxy-3,20-oxo-5beta-pregnan-18-al + NADP+ <=> Aldosterone + NADPH + H+ (R03713, EC 1.3.1.3). Catalysed by 3-oxo-5-beta-steroid 4-dehydrogenase: 103171668.
Cortisone => 17alpha,21-Dihydroxy-5beta-pregnane-3,11,20-trione. 17alpha,21-Dihydroxy-5beta-pregnane-3,11,20-trione + NADP+ <=> Cortisone + NADPH + H+ (R02893, EC 1.3.1.3). Catalysed by 3-oxo-5-beta-steroid 4-dehydrogenase: 103171668.
Tetrahydrocorticosterone => 3alpha,21-Dihydroxy-5beta-pregnane-11,20-dione. Tetrahydrocorticosterone + NADP+ <=> 3alpha,21-Dihydroxy-5beta-pregnane-11,20-dione + NADPH + H+ (R04840, EC 1.1.1.146). Catalysed by corticosteroid 11-beta-dehydrogenase isozyme 1: hsd11b1la, 103182506.

Other genes on the map:
dhrs11a (103180635): dehydrogenase/reductase SDR family member 11a [K22970; EC 1.1.1.62, 1.1.1.270]

Compounds on the reference map, across all species:
Cholesterol; Androstenedione; Progesterone; Estrone; Androsterone; Testosterone; 5alpha-Androstane-3,17-dione; Cortisol; Cortisone; Estradiol-17beta; 18-Hydroxycorticosterone; 17alpha-Hydroxyprogesterone; Dehydroepiandrosterone; Aldosterone; Pregnenolone; Corticosterone; 4-Methylpentanal; Estradiol-17alpha; Estrone 3-sulfate; 11-Deoxycorticosterone; 5alpha-Pregnane-3,20-dione; 5beta-Androstane-3,17-dione; Androstan-3alpha,17beta-diol; Dihydrotestosterone; 6beta-Hydroxy-17beta-estradiol; 20alpha-Hydroxy-4-pregnen-3-one; Androstenediol; Etiocholanolone; 17alpha,20alpha-Dihydroxypregn-4-en-3-one; Dehydroepiandrosterone sulfate; Testololactone; 17alpha-Hydroxypregnenolone; 16alpha-Hydroxydehydroepiandrosterone; 16alpha-Hydroxyandrost-4-ene-3,17-dione; Estriol; 11beta-Hydroxyandrost-4-ene-3,17-dione; Adrenosterone; 19-Hydroxyandrost-4-ene-3,17-dione; 7alpha-Hydroxytestosterone; 5beta-Dihydrotestosterone; 19-Hydroxytestosterone; 19-Oxotestosterone; 7alpha-Hydroxyandrost-4-ene-3,17-dione; 19-Oxoandrost-4-ene-3,17-dione; 2-Hydroxyestrone; 2-Methoxyestrone; 16alpha-Hydroxyestrone; 2-Hydroxyestradiol; 2-Methoxy-17beta-estradiol; 17alpha,21-Dihydroxy-5beta-pregnane-3,11,20-trione; Tetrahydrocortisone; Dihydrocortisol; Urocortisol; 11beta,21-Dihydroxy-3,20-oxo-5beta-pregnan-18-al; 3alpha,11beta,21-Trihydroxy-20-oxo-5beta-pregnan-18-al; 11beta,21-Dihydroxy-5beta-pregnane-3,20-dione; Tetrahydrocorticosterone; 21-Hydroxy-5beta-pregnane-3,11,20-trione; 3alpha,21-Dihydroxy-5beta-pregnane-11,20-dione; 5beta-Pregnane-3,20-dione; Pregnanolone; Cortolone; Cortol; 3alpha,20alpha,21-Trihydroxy-5beta-pregnan-11-one; Pregnanediol; 21-Hydroxypregnenolone; 17alpha,21-Dihydroxypregnenolone; 11-Deoxycortisol; 11beta,17alpha,21-Trihydroxypregnenolone; 11-Dehydrocorticosterone; 21-Deoxycortisol; 11beta-Hydroxyprogesterone; 17alpha,20alpha-Dihydroxycholesterol; 20alpha-Hydroxycholesterol; 20alpha,22beta-Dihydroxycholesterol; 22(R)-Hydroxycholesterol; Estradiol-17beta 3-glucuronide; 16-Glucuronide-estriol; Estradiol-17beta 3-sulfate; 2-Methoxyestrone 3-sulfate; 2-Methoxyestradiol-17beta 3-sulfate; 2-Methoxy-estradiol-17beta 3-glucuronide; 2-Methoxyestrone 3-glucuronide; Estrone glucuronide; Testosterone glucuronide; Androsterone glucuronide; Etiocholan-3alpha-ol-17-one 3-glucuronide; Allopregnanolone; Allotetrahydrodeoxycorticosterone; 7alpha-Hydroxypregnenolone; Aldosterone hemiacetal; 5alpha-Dihydrodeoxycorticosterone; 5alpha-Pregnan-20alpha-ol-3-one; 5alpha-Pregnane-3alpha,20alpha-diol; Cholesterol sulfate; 3beta-Hydroxypregn-5-en-20-one sulfate; 7alpha-Hydroxydehydroepiandrosterone; 11beta,17beta-Dihydroxy-4-androsten-3-one; 5alpha-Pregnan-17alpha-ol-3,20-dione; 5alpha-Pregnane-3alpha,17alpha-diol-20-one

Modules complete in this genome:
Steroid hormone biosynthesis, cholesterol => pregnenolone => progesterone (M00107)
C19/C18-Steroid hormone biosynthesis, pregnenolone => androstenedione => estrone (M00110)
C19-Steroid hormone biosynthesis, pregnenolone => testosterone => dihydrotestosterone (M00976)

Related pathways:
Steroid biosynthesis
